FMN biosynthesis in Halorubrum aquaticum

Class: Cofactor biosynthesis. Proteins placed by automatic annotation (unreviewed entries).

Sub-pathway: FMN from riboflavin (CTP route)
Step 1 of 1: CTP-dependent riboflavin kinase (EC 2.7.1.161). Genes: ribK (SAMN04488066_10732, A0A1I3AR69)
  riboflavin + CTP = CDP + FMN + H(+) [RHEA:25021]
